2-carboxy-1,4-naphthoquinol biosynthesis

Organism: Corchorus capsularis
Source: CcapsularisCyc enzyme list, placed on PMN pathways by enzyme name (computationally predicted pathway/genome database)

Identifier: PWY-5837
Pathway class: 1,4-Dihydroxy-2-Naphthoate Biosynthesis
Part of: superpathway of phylloquinol biosynthesis
Linked pathways: 1,4-dihydroxy-2-naphthoate -> demethylmenaquinol-8 biosynthesis I
Evidence in the reference record: experimental

Summary (from the reference record of this pathway):
2-carboxy-1,4-naphthoquinol is a branch point metabolite leading to the biosynthesis of menaquinone (vitamin K2, in bacteria), phylloquinone (vitamin K1 in plants), and many plant pigments, including some two-ring naphthoquinones (such as lawsone and juglone) and the three-ring anthraquinones (such as alizarin and munjistin). These pigments are mostly found in Rubiaceae, where at least some of them are phytoalexins involved in plant defense. Many of these pigments were used as dyes since the early human history. The benzenoid ring (or A ring) of 1,4-dihydroxy-2-naphthoate is derived from chorismate, derived via the shikimate pathway. The quinone ring (or B ring) is formed by addition of 2-oxoglutarate.

Steps:
1. chorismate => isochorismate (EC 5.4.4.2; ISOCHORSYN-RXN)
   enzyme: isochorismate synthase, encoded by CCACVL1_30739
2. H+ + isochorismate + 2-oxoglutarate => (1R,2S,5S,6S)-2-succinyl-5-enolpyruvyl-6-hydroxycyclohex-3-ene-1-carboxylate + CO2 (EC 2.2.1.9; 2.5.1.64-RXN)
   enzyme: 2-succinyl-5-enolpyruvyl-6-hydroxy-3-cyclohexene-1-carboxylate synthase, encoded by CCACVL1_06405, CCACVL1_01446
3. (1R,2S,5S,6S)-2-succinyl-5-enolpyruvyl-6-hydroxycyclohex-3-ene-1-carboxylate => (1R,6R)-6-hydroxy-2-succinylcyclohexa-2,4-diene-1-carboxylate + pyruvate (EC 4.2.99.20; RXN-9310)
   enzyme: (1R,6R)-2-succinyl-6-hydroxy-2,4-cyclohexadiene-1-carboxylate synthase, encoded by CCACVL1_06405, CCACVL1_01446
4. (1R,6R)-6-hydroxy-2-succinylcyclohexa-2,4-diene-1-carboxylate => 2-succinylbenzoate + H2O (EC 4.2.1.113; O-SUCCINYLBENZOATE-COA-SYN-RXN)
   enzyme: o-succinylbenzoate synthase, encoded by CCACVL1_06405, CCACVL1_01446
5. 2-succinylbenzoate + coenzyme A + ATP => 4-(2'-carboxyphenyl)-4-oxobutyryl-CoA + AMP + diphosphate (EC 6.2.1.26; O-SUCCINYLBENZOATE-COA-LIG-RXN)
   no enzyme is linked to this step in the database
6. H+ + 4-(2'-carboxyphenyl)-4-oxobutyryl-CoA => 1,4-dihydroxy-2-naphthoyl-CoA + H2O (EC 4.1.3.36; NAPHTHOATE-SYN-RXN)
   enzyme: 1,4-dihydroxy-2-naphthoyl-CoA synthase, encoded by CCACVL1_14540
7. 1,4-dihydroxy-2-naphthoyl-CoA + H2O => H+ + 1,4-dihydroxy-2-naphthoate + coenzyme A (EC 3.1.2.28; RXN-9311)
   enzyme: 1,4-dihydroxy-2-naphthoyl-CoA hydrolase, encoded by CCACVL1_25315, CCACVL1_06405, CCACVL1_01446

Genes (5): CCACVL1_30739, CCACVL1_06405, CCACVL1_01446, CCACVL1_14540, CCACVL1_25315
